Pathway: Pentose and glucuronate interconversions - Streptomyces vinaceus
KEGG pathway svn00040
Organism: Streptomyces vinaceus (Prokaryotes > Bacteria > Actinomycetota > Streptomyces)
Derived from the reference map by orthology, which does not show that the pathway is active here.
Class: Metabolism > Carbohydrate metabolism

Reactions
* UDP-glucose <=> UDP-glucuronate. UDP-glucose + H2O + 2 NAD+ <=> UDP-glucuronate + 2 NADH + 2 H+ (R00286, EC 1.1.1.22). Catalysed by UDPglucose 6-dehydrogenase: CP980_09365, CP980_20450.
* D-Xylulose <=> D-Xylulose 5-phosphate. ATP + D-Xylulose <=> ADP + D-Xylulose 5-phosphate (R01639, EC 2.7.1.17). Catalysed by xylulokinase: CP980_22790.
* D-Glucose 1-phosphate => UDP-glucose. UTP + D-Glucose 1-phosphate <=> Diphosphate + UDP-glucose (R00289, EC 2.7.7.9). Catalysed by UTP--glucose-1-phosphate uridylyltransferase: galU (CP980_19890).
* L-Xylulose <=> L-Xylulose 1-phosphate. ATP + L-Xylulose <=> ADP + L-Xylulose 1-phosphate (R01902, EC 2.7.1.5). Catalysed by rhamnulokinase: CP980_03205.
* L-Xylulose <=> L-Lyxose (R01906, EC 5.3.1.-). Catalysed by L-rhamnose isomerase / sugar isomerase: rhaI (CP980_03215).
* D-Ribulose 5-phosphate <=> D-Xylulose 5-phosphate (R01529, EC 5.1.3.1). Catalysed by ribulose-phosphate 3-epimerase: rpe (CP980_27435).
* D-Ribitol 5-phosphate <=> D-Ribulose 5-phosphate. D-Ribitol 5-phosphate + NADP+ <=> D-Ribulose 5-phosphate + NADPH + H+ (R01525, EC 1.1.1.405). Catalysed by ribitol-5-phosphate 2-dehydrogenase (NADP+) / D-ribitol-5-phosphate cytidylyltransferase: CP980_07690.
* D-Ribitol 5-phosphate <=> CDP-ribitol. CTP + D-Ribitol 5-phosphate <=> Diphosphate + CDP-ribitol (R02921, EC 2.7.7.40). Catalysed by ribitol-5-phosphate 2-dehydrogenase (NADP+) / D-ribitol-5-phosphate cytidylyltransferase: CP980_07690.
